MapMan bin: Protein modification > phosphorylation > TKL protein kinase superfamily > LRR-XIII protein kinase families > protein kinase (LRR-XIIIb)
Species: Miscanthus sinensis
Database: MapMan bin assignment (PLAZA 5.0)
Identifier: 18.4.1.13.2
Parent bin: Protein modification > phosphorylation > TKL protein kinase superfamily > LRR-XIII protein kinase families

Genes assigned to this bin (6):
Misin19G082200, Misin08G289400, Misin19G021100, Misin18G014800, Misin07G510600, Misin18G085200
